One subsystem of EMBL GEMs Corynebacterium riegelii PUDD 83A45, a genome-scale metabolic model of Corynebacterium riegelii PUDD 83A45: 3 reactions and 2 genes.
The model file names no subsystems; reactions are grouped by the subsystem or pathway that their identifiers have in BiGG, VMH, KEGG or MetaCyc, so a group may be only a fragment of its pathway.

- Nicotinamide adenine dinucleotide + R Acetoin => H+ + Nicotinamide adenine dinucleotide - reduced + Diacetyl in the cytosol. Acetoin dehydrogenase (EC 1.1.1.303), encoded by AK829_RS07180 [WP_052206435_1].
- Nicotinamide adenine dinucleotide phosphate + R Acetoin => H+ + Nicotinamide adenine dinucleotide phosphate - reduced + Diacetyl in the cytosol. Acetoin dehydrogenase, encoded by AK829_RS07180 [WP_052206435_1].
- CO2 + H2O <=> H+ + Bicarbonate in the cytosol. HCO3 equilibration reaction (EC 4.2.1.1), encoded by AK829_RS11735 [WP_052206152_1] (can also be spontaneous).

Subsystem: Butanoate metabolism